MapMan bin: Cellular respiration > oxidative phosphorylation > NADH dehydrogenase complex > non-core modules > alpha subcomplex > component NDUFA7
Species: Micromonas commoda
Database: MapMan bin assignment (PLAZA 5.0)
Identifier: 2.4.1.4.1.6
Parent bin: Cellular respiration > oxidative phosphorylation > NADH dehydrogenase complex > non-core modules > alpha subcomplex

Genes assigned to this bin (1):
- MCO16G501
